Lipid metabolism > sphingolipid metabolism
Chondrus crispus, MapMan bin assignment (Mercator4 X4, Ensembl Plants 39)

Identifier: 5.4
Parent bin: Lipid metabolism
Child terms with annotated genes: Lipid metabolism > sphingolipid metabolism > serine C-palmitoyltransferase complex (2); Lipid metabolism > sphingolipid metabolism > delta-4 sphingolipid desaturase (2); Lipid metabolism > sphingolipid metabolism > ceramide synthase (1); Lipid metabolism > sphingolipid metabolism > delta-8 sphingolipid desaturase (1); Lipid metabolism > sphingolipid metabolism > sphingolipid fatty acid 2-hydroxylase (1)

Lipid metabolism > sphingolipid metabolism > serine C-palmitoyltransferase complex (2):
- CHC_T00008326001 (serine palmitoyltransferase, LCB1 subunit)
- CHC_T00008697001 (serine palmitoyltransferase, LCB2 subunit)

Lipid metabolism > sphingolipid metabolism > delta-4 sphingolipid desaturase (2):
- CHC_T00009401001 (sphingolipid delta-4 desaturase)
- CHC_T00009094001 (sphingolipid delta-4 desaturase)

Lipid metabolism > sphingolipid metabolism > ceramide synthase (1):
- CHC_T00009025001 (ceramide synthase)

Lipid metabolism > sphingolipid metabolism > delta-8 sphingolipid desaturase (1):
CHC_T00008879001

Lipid metabolism > sphingolipid metabolism > sphingolipid fatty acid 2-hydroxylase (1):
CHC_T00008384001
